Polyketide sugar unit biosynthesis - Chryseoglobus sp. 28M-23
KEGG pathway chre00523
Organism: Chryseoglobus sp. 28M-23 (Prokaryotes > Bacteria > Actinomycetota > Microcella)
Genes are placed on KEGG's reference pathway by orthology. The organism may not use every step.
Only part of this genome's gene assignments is listed here.
Class: Metabolism > Metabolism of terpenoids and polyketides

[dTDP-L-Rha biosynthesis, Glc-1P => dTDP-L-Rha (module M00793, partly present)]
(1) D-Glucose 1-phosphate => dTDP-glucose. dTTP + D-Glucose 1-phosphate <=> Diphosphate + dTDP-glucose (R02328, EC 2.7.7.24). Catalysed by glucose-1-phosphate thymidylyltransferase: rfbA (IE160_09965).
(2) dTDP-glucose => dTDP-4-oxo-6-deoxy-D-glucose. dTDP-glucose <=> dTDP-4-oxo-6-deoxy-D-glucose + H2O (R06513, EC 4.2.1.46). Catalysed by dTDP-glucose 4,6-dehydratase: rfbB (IE160_10005).
(3) dTDP-4-oxo-6-deoxy-D-glucose => dTDP-4-dehydro-beta-L-rhamnose. Reaction R06514.
(4) dTDP-4-dehydro-beta-L-rhamnose => dTDP-L-rhamnose. dTDP-L-rhamnose + NADP+ <=> dTDP-4-dehydro-beta-L-rhamnose + NADPH + H+ (R02777, EC 1.1.1.133). Catalysed by dTDP-4-dehydrorhamnose reductase: rfbD (IE160_10035).
